A KEGG organism pathway
Organism: Phaeobacter gallaeciensis DSM 26640 (Prokaryotes > Bacteria > Alphaproteobacteria > Phaeobacter)
The steps and any description are KEGG's general ones. This genome's genes are matched to them by orthology.

Reaction sequence 1:
1) Pantothenate => D-4'-Phosphopantothenate. ATP + Pantothenate <=> ADP + D-4'-Phosphopantothenate (R03018, EC 2.7.1.33). Catalysed by type III pantothenate kinase: Gal_02436.
2) D-4'-Phosphopantothenate => (R)-4'-Phosphopantothenoyl-L-cysteine. CTP + D-4'-Phosphopantothenate + L-Cysteine <=> CMP + Diphosphate + (R)-4'-Phosphopantothenoyl-L-cysteine (R04231, EC 6.3.2.5). Catalysed by phosphopantothenoylcysteine decarboxylase / phosphopantothenate---cysteine ligase: Gal_00766.
3) (R)-4'-Phosphopantothenoyl-L-cysteine => Pantetheine 4'-phosphate. (R)-4'-Phosphopantothenoyl-L-cysteine <=> Pantetheine 4'-phosphate + CO2 (R03269, EC 4.1.1.36). Catalysed by phosphopantothenoylcysteine decarboxylase / phosphopantothenate---cysteine ligase: Gal_00766.
4) Pantetheine 4'-phosphate <=> Dephospho-CoA. ATP + Pantetheine 4'-phosphate <=> Diphosphate + Dephospho-CoA (R03035, EC 2.7.7.3). Catalysed by pantetheine-phosphate adenylyltransferase: Gal_01597.
5) Dephospho-CoA => CoA. ATP + Dephospho-CoA <=> ADP + CoA (R00130, EC 2.7.1.24). Catalysed by dephospho-CoA kinase: Gal_03584.

Reaction sequence 2:
1) Uracil <=> 5,6-Dihydrouracil. 5,6-Dihydrouracil + NAD+ <=> Uracil + NADH + H+ (R00977, EC 1.3.1.1). Catalysed by dihydropyrimidine dehydrogenase (NAD+) subunit PreT: Gal_02123; dihydropyrimidine dehydrogenase (NAD+) subunit PreA: Gal_02122.
2) 5,6-Dihydrouracil => 3-Ureidopropionate. 5,6-Dihydrouracil + H2O <=> 3-Ureidopropionate (R02269, EC 3.5.2.2). Catalysed by dihydropyrimidinase: Gal_02119.
3) 3-Ureidopropionate => beta-Alanine. 3-Ureidopropionate + H2O <=> beta-Alanine + CO2 + Ammonia (R00905, EC 3.5.1.6). Catalysed by beta-ureidopropionase / N-carbamoyl-L-amino-acid hydrolase: Gal_02120.
4) New starting compound: Thymine => (R)-5,6-Dihydrothymine. (R)-5,6-Dihydrothymine + NAD+ <=> Thymine + NADH + H+ (R11026, EC 1.3.1.1). Catalysed by dihydropyrimidine dehydrogenase (NAD+) subunit PreT: Gal_02123; dihydropyrimidine dehydrogenase (NAD+) subunit PreA: Gal_02122.
5) (R)-5,6-Dihydrothymine => (R)-3-Ureidoisobutyrate. (R)-5,6-Dihydrothymine + H2O <=> (R)-3-Ureidoisobutyrate (R03055, EC 3.5.2.2). Catalysed by dihydropyrimidinase: Gal_02119.
6) (R)-3-Ureidoisobutyrate => (R)-3-Amino-2-methylpropanoate. (R)-3-Ureidoisobutyrate + H2O <=> (R)-3-Amino-2-methylpropanoate + CO2 + Ammonia (R04666, EC 3.5.1.6). Catalysed by beta-ureidopropionase / N-carbamoyl-L-amino-acid hydrolase: Gal_02120.

Reaction sequence 3 (genes listed for only part of it):
1) L-Valine <=> 3-Methyl-2-oxobutanoic acid. L-Valine + 2-Oxoglutarate <=> 3-Methyl-2-oxobutanoic acid + L-Glutamate (R01214, EC 2.6.1.42). Catalysed by branched-chain amino acid aminotransferase: Gal_03478, Gal_03564, Gal_03100.
2) 3-Methyl-2-oxobutanoic acid => 2-Dehydropantoate. 5,10-Methylenetetrahydrofolate + 3-Methyl-2-oxobutanoic acid + H2O <=> Tetrahydrofolate + 2-Dehydropantoate (R01226, EC 2.1.2.11). Catalysed by 3-methyl-2-oxobutanoate hydroxymethyltransferase: Gal_00043.
3) 2-Dehydropantoate <=> (R)-Pantoate. Reaction R02472. No gene is listed for this step.
4) New starting compound: L-Aspartate => beta-Alanine. Reaction R00489. No gene is listed for this step.
5) (R)-Pantoate + beta-Alanine => Pantothenate. ATP + (R)-Pantoate + beta-Alanine <=> AMP + Diphosphate + Pantothenate (R02473, EC 6.3.2.1). Catalysed by pantoate--beta-alanine ligase: Gal_00044.

Further reactions:
  3-Aminopropanal => beta-Alanine. 3-Aminopropanal + NAD+ + H2O <=> beta-Alanine + NADH + H+ (R00904, EC 1.2.1.3). Catalysed by aldehyde dehydrogenase (NAD+): Gal_00036, Gal_03746, Gal_04271, Gal_03362, Gal_03341, Gal_03874.
  Pantetheine 4'-phosphate <=> Dephospho-CoA. Dephospho-CoA + H2O <=> Pantetheine 4'-phosphate + AMP (R03036, EC 3.6.1.9). Catalysed by nucleoside triphosphate diphosphatase: Gal_01435.
  CoA + Apo-[acyl-carrier protein] => Acyl-carrier protein + Adenosine 3',5'-bisphosphate. CoA + Apo-[acyl-carrier protein] <=> Adenosine 3',5'-bisphosphate + Acyl-carrier protein (R01625, EC 2.7.8.7, 2.7.8.-). Catalysed by holo-[acyl-carrier protein] synthase: Gal_00238; 4'-phosphopantetheinyl transferase: Gal_02023.
  Pyruvate => (S)-2-Acetolactate. (S)-2-Acetolactate + CO2 <=> 2 Pyruvate (R00226, EC 2.2.1.6). Catalysed by acetolactate synthase I/II/III large subunit: Gal_01378, Gal_02170, Gal_03951; acetolactate synthase I/III small subunit: Gal_01377.
  (S)-2-Acetolactate => (R)-2,3-Dihydroxy-3-methylbutanoate. (R)-2,3-Dihydroxy-3-methylbutanoate + NADP+ <=> (S)-2-Acetolactate + NADPH + H+ (R04439, EC 1.1.1.86). Catalysed by ketol-acid reductoisomerase: Gal_02846.
  (R)-2,3-Dihydroxy-3-methylbutanoate => 3-Methyl-2-oxobutanoic acid. (R)-2,3-Dihydroxy-3-methylbutanoate <=> 3-Methyl-2-oxobutanoic acid + H2O (R04441, EC 4.2.1.9). Catalysed by dihydroxy-acid dehydratase: Gal_00482.
  Pantetheine => Pantetheine 4'-phosphate. ATP + Pantetheine <=> ADP + Pantetheine 4'-phosphate (R02971, EC 2.7.1.33). Catalysed by type III pantothenate kinase: Gal_02436.
  N-((R)-Pantothenoyl)-L-cysteine => (R)-4'-Phosphopantothenoyl-L-cysteine. ATP + N-((R)-Pantothenoyl)-L-cysteine <=> ADP + (R)-4'-Phosphopantothenoyl-L-cysteine (R04391, EC 2.7.1.33). Catalysed by type III pantothenate kinase: Gal_02436.

Compounds on the reference map, across all species:
CoA; Pyruvate; L-Aspartate; Adenosine 3',5'-bisphosphate; L-Cysteine; beta-Alanine; Uracil; 3-Methyl-2-oxobutanoic acid; L-Valine; Acyl-carrier protein; 5,6-Dihydrouracil; (R)-Pantoate; Spermine; Pantetheine; Pantothenate; Dephospho-CoA; 2-Dehydropantoate; (R)-4-Dehydropantoate; (R)-3,3-Dimethylmalate; Pantetheine 4'-phosphate; 3-Ureidopropionate; D-4'-Phosphopantothenate; Apo-[acyl-carrier protein]; N-((R)-Pantothenoyl)-L-cysteine; (R)-2,3-Dihydroxy-3-methylbutanoate; (R)-4'-Phosphopantothenoyl-L-cysteine; 3-Aminopropanal; Pantothenol; (S)-2-Acetolactate; (R)-4-Phosphopantoate

Name of this pathway: Pantothenate and CoA biosynthesis - Phaeobacter gallaeciensis DSM 26640
KEGG pathway pgd00770
Class: Metabolism > Metabolism of cofactors and vitamins

Modules complete in this genome:
  Valine/isoleucine biosynthesis, pyruvate => valine / 2-oxobutanoate => isoleucine (M00019)
  Pyrimidine degradation, uracil => beta-alanine, thymine => 3-aminoisobutanoate (M00046)
  Coenzyme A biosynthesis, pantothenate => CoA (M00120)

Related pathways:
  Glycolysis / Gluconeogenesis; Pyrimidine metabolism; Alanine, aspartate and glutamate metabolism; Cysteine and methionine metabolism; Arginine and proline metabolism; beta-Alanine metabolism; Propanoate metabolism
